Organism: Streptococcus canis. Proteins placed by automatic annotation (unreviewed entries).

Sub-pathway: protein N(6)-(lipoyl)lysine from lipoate
Step 1 of 2: lipoate--protein ligase (EC 6.3.1.20). Genes: lplA (FMV2238Y02_06900, A0A3P5XY08), lplJ (FMV2238Y02_20580, A0A3P5Y5N1)
  L-lysyl-[lipoyl-carrier protein] + (R)-lipoate + ATP = N(6)-[(R)-lipoyl]-L-lysyl-[lipoyl-carrier protein] + AMP + diphosphate + H(+) [RHEA:49288]

Pathway: protein lipoylation via exogenous pathway (protein modification) in Streptococcus canis.
